A KEGG organism pathway
Organism: Proteus penneri (Prokaryotes > Bacteria > Enterobacteria > Proteus)
Derived from the reference map by orthology, which does not show that the pathway is active here.
Only part of this genome's gene assignments is listed here.

Reactions:
Propanoyl-CoA <=> Propenoyl-CoA. Electron-transferring flavoprotein + Propanoyl-CoA <=> Reduced electron-transferring flavoprotein + Propenoyl-CoA (R04432, EC 1.3.8.1). Catalysed by butyryl-CoA dehydrogenase: I6G31_11965.
Propenoyl-CoA <=> 3-Hydroxypropionyl-CoA. 3-Hydroxypropionyl-CoA <=> Propenoyl-CoA + H2O (R03045, EC 4.2.1.17). Catalysed by 3-hydroxyacyl-CoA dehydrogenase / enoyl-CoA hydratase / 3-hydroxybutyryl-CoA epimerase: fadJ (I6G31_15835); 3-hydroxyacyl-CoA dehydrogenase / enoyl-CoA hydratase / 3-hydroxybutyryl-CoA epimerase / enoyl-CoA isomerase: fadB (I6G31_07345).
Propanoyl-CoA => (S)-Methylmalonyl-CoA. ATP + Propanoyl-CoA + HCO3- <=> ADP + Orthophosphate + (S)-Methylmalonyl-CoA (R01859, EC 6.4.1.3). Catalysed by acetyl-CoA/propionyl-CoA/long-chain acyl-CoA carboxylase, biotin carboxylase, biotin carboxyl carrier protein: I6G31_07275.
(Z)-But-2-ene-1,2,3-tricarboxylate <=> (2S,3R)-3-Hydroxybutane-1,2,3-tricarboxylate. (2S,3R)-3-Hydroxybutane-1,2,3-tricarboxylate <=> (Z)-But-2-ene-1,2,3-tricarboxylate + H2O (R04425, EC 4.2.1.99). Catalysed by aconitate hydratase 2 / 2-methylisocitrate dehydratase: acnB (I6G31_14500); aconitate hydratase A / 2-methylisocitrate dehydratase: acnA (I6G31_01305).
(2S,3R)-3-Hydroxybutane-1,2,3-tricarboxylate <=> Succinate. (2S,3R)-3-Hydroxybutane-1,2,3-tricarboxylate <=> Pyruvate + Succinate (R00409, EC 4.1.3.30). Catalysed by isocitrate/methylisocitrate lyase: aceA (I6G31_11305).
Propanoyl-CoA <=> Propionyladenylate. Propionyladenylate + CoA <=> AMP + Propanoyl-CoA (R00926, EC 6.2.1.1). Catalysed by acetyl-CoA synthetase: acs (I6G31_09990).
Propionyladenylate <=> Propanoate. ATP + Propanoate <=> Diphosphate + Propionyladenylate (R01354, EC 6.2.1.1). Catalysed by acetyl-CoA synthetase: acs.
Propanoyl phosphate <=> Propanoyl-CoA. Propanoyl-CoA + Orthophosphate <=> Propanoyl phosphate + CoA (R00921, EC 2.3.1.8). Catalysed by phosphate acetyltransferase: pta (I6G31_16005); putative phosphotransacetylase: I6G31_11565.
2-Oxobutanoate <=> Propanoyl-CoA. 2-Oxobutanoate + CoA <=> Propanoyl-CoA + Formate (R06987, EC 2.3.1.54). Catalysed by formate C-acetyltransferase: pflB (I6G31_03515).
Enzyme N6-(dihydrolipoyl)lysine => Enzyme N6-(lipoyl)lysine. Enzyme N6-(dihydrolipoyl)lysine + NAD+ <=> Enzyme N6-(lipoyl)lysine + NADH + H+ (R07618, EC 1.8.1.4). Catalysed by dihydrolipoyl dehydrogenase: lpdA (I6G31_14495).
Propanoate <=> Propanoyl phosphate. ATP + Propanoate <=> ADP + Propanoyl phosphate (R01353, EC 2.7.2.1). Catalysed by acetate kinase: ackA (I6G31_16010).
Acetyl-CoA => Malonyl-CoA. ATP + Acetyl-CoA + HCO3- <=> ADP + Orthophosphate + Malonyl-CoA (R00742, EC 6.4.1.2). Catalysed by acetyl-CoA carboxylase, biotin carboxylase subunit: accC (I6G31_06925); acetyl-CoA carboxylase carboxyl transferase subunit alpha: accA (I6G31_00960), accA (I6G31_13000); acetyl-CoA carboxylase carboxyl transferase subunit beta: accD (I6G31_15930); acetyl-CoA carboxylase biotin carboxyl carrier protein: accB (I6G31_06920); acetyl-CoA/propionyl-CoA/long-chain acyl-CoA carboxylase, biotin carboxylase, biotin carboxyl carrier protein: I6G31_07275.
Succinate <=> Succinyl-CoA. ATP + Succinate + CoA <=> ADP + Orthophosphate + Succinyl-CoA (R00405, EC 6.2.1.5). Catalysed by succinyl-CoA synthetase alpha subunit: sucD (I6G31_04280); succinyl-CoA synthetase beta subunit: sucC (I6G31_04285).
Glycerone phosphate => Methylglyoxal. Glycerone phosphate <=> Methylglyoxal + Orthophosphate (R01016, EC 4.2.3.3). Catalysed by methylglyoxal synthase: I6G31_03250.
Hydroxyacetone => Propane-1,2-diol. Propane-1,2-diol + NAD+ <=> Hydroxyacetone + NADH + H+ (R10717, EC 1.1.1.6). Catalysed by glycerol dehydrogenase: I6G31_07090, I6G31_11290.
(S)-Lactaldehyde <=> Methylglyoxal. (S)-Lactaldehyde + NAD+ <=> Methylglyoxal + NADH + H+ (R10715, EC 1.1.1.6). Catalysed by glycerol dehydrogenase: I6G31_07090, I6G31_11290.
Propanal => Propane-1-ol. Propane-1-ol + NAD+ <=> Propanal + NADH + H+ (R02377, EC 1.1.1.202). Catalysed by 1,3-propanediol dehydrogenase: dhaT (I6G31_01135).

The pathway described above: Propanoate metabolism - Proteus penneri
KEGG pathway ppee00640
Class: Metabolism > Carbohydrate metabolism
